Pathway: Exopolysaccharide biosynthesis - Streptococcus urinalis
KEGG pathway surn00543
Organism: Streptococcus urinalis (Prokaryotes > Bacteria > Bacilli > Streptococcus)
The steps and any description are KEGG's general ones. This genome's genes are matched to them by orthology.
Class: Metabolism > Glycan biosynthesis and metabolism

Extracellular polysaccharides or exopolysaccharides (EPS) are diverse macromolecules synthesized by microorganisms and secreted into the surrounding environment. Major parts of biofilms for bacterial communities are formed by exopolysaccharides, such as colonic acid, alginate, Psl polysaccharide, poly-N-acetyl-glucosamine and vibrio polysaccharide. Other examples of EPSs include amylovoran and stewartan in plant-pathogenic bacteria, as well as industrially used xanthan.

Genes
wecA (NCTC13766_00335): glycosyl transferase N-acetylglucosaminyltransferase RgpG [K02851; EC 2.7.8.33, 2.7.8.35]
cysE (NCTC13766_01873): serine acetyl transferase [K00640; EC 2.3.1.30]
